A KEGG organism pathway
Organism: Marinagarivorans cellulosilyticus (Prokaryotes > Bacteria > other Gammaproteobacteria > Marinagarivorans)
Projected from a reference pathway through KEGG orthologs, so not all of it need apply to this organism.
Only part of this genome's gene assignments is listed here.

Reaction sequence 1 (genes listed for only part of it)
(1) Sulfur-carrier protein => Adenylyl-[sulfur-carrier protein]. Reaction R07459.
(2) Adenylyl-[sulfur-carrier protein] => Thiocarboxy-[sulfur-carrier protein]. [Enzyme]-S-sulfanylcysteine + Adenylyl-[sulfur-carrier protein] + Reduced acceptor <=> AMP + Thiocarboxy-[sulfur-carrier protein] + [Enzyme]-cysteine + Acceptor (R07461, EC 2.8.1.4). Catalysed by tRNA uracil 4-sulfurtransferase: MARGE09_P0259.
(3) New starting compound: Glycine => Iminoglycine. Glycine + Oxygen <=> Iminoglycine + Hydrogen peroxide (R07463, EC 1.4.3.19). Catalysed by glycine oxidase: MARGE09_P3069.
(4) 1-Deoxy-D-xylulose 5-phosphate + Iminoglycine + Thiocarboxy-[sulfur-carrier protein] => 2-[(2R,5Z)-2-Carboxy-4-methylthiazol-5(2H)-ylidene]ethyl phosphate. 1-Deoxy-D-xylulose 5-phosphate + Iminoglycine + Thiocarboxy-[sulfur-carrier protein] <=> 2-[(2R,5Z)-2-Carboxy-4-methylthiazol-5(2H)-ylidene]ethyl phosphate + Sulfur-carrier protein + 2 H2O (R10247, EC 2.8.1.10). Catalysed by thiazole synthase: MARGE09_P3071.
(5) 2-[(2R,5Z)-2-Carboxy-4-methylthiazol-5(2H)-ylidene]ethyl phosphate => 2-(2-Carboxy-4-methylthiazol-5-yl)ethyl phosphate. Reaction R09977.
(6) New starting compound: Aminoimidazole ribotide => 4-Amino-2-methyl-5-(phosphooxymethyl)pyrimidine. Aminoimidazole ribotide + S-Adenosyl-L-methionine <=> 4-Amino-2-methyl-5-(phosphooxymethyl)pyrimidine + 5'-Deoxyadenosine + L-Methionine + Formate + CO (R03472, EC 4.1.99.17). Catalysed by phosphomethylpyrimidine synthase: MARGE09_P2985.
(7) 4-Amino-2-methyl-5-(phosphooxymethyl)pyrimidine => 4-Amino-5-hydroxymethyl-2-methylpyrimidine diphosphate. ATP + 4-Amino-2-methyl-5-(phosphooxymethyl)pyrimidine <=> ADP + 4-Amino-5-hydroxymethyl-2-methylpyrimidine diphosphate (R04509, EC 2.7.4.7). Catalysed by hydroxymethylpyrimidine/phosphomethylpyrimidine kinase: MARGE09_P0610, MARGE09_P2986.
(8) 4-Amino-5-hydroxymethyl-2-methylpyrimidine diphosphate + 2-(2-Carboxy-4-methylthiazol-5-yl)ethyl phosphate => Thiamin monophosphate. 4-Amino-5-hydroxymethyl-2-methylpyrimidine diphosphate + 2-(2-Carboxy-4-methylthiazol-5-yl)ethyl phosphate <=> Thiamin monophosphate + Diphosphate + CO2 (R10712, EC 2.5.1.3). Catalysed by thiamine-phosphate pyrophosphorylase: MARGE09_P0609.
(9) Thiamin monophosphate => Thiamin diphosphate. ATP + Thiamin monophosphate <=> ADP + Thiamin diphosphate (R00617, EC 2.7.4.16). Catalysed by thiamine-monophosphate kinase: MARGE09_P0213.

Reaction sequence 2 (genes listed for only part of it)
(1) 5-(2-Hydroxyethyl)-4-methylthiazole => 4-Methyl-5-(2-phosphooxyethyl)thiazole. Reaction R04448.
(2) New starting compound: 4-Amino-5-hydroxymethyl-2-methylpyrimidine => 4-Amino-2-methyl-5-(phosphooxymethyl)pyrimidine. ATP + 4-Amino-5-hydroxymethyl-2-methylpyrimidine <=> ADP + 4-Amino-2-methyl-5-(phosphooxymethyl)pyrimidine (R03471, EC 2.7.1.49). Catalysed by hydroxymethylpyrimidine/phosphomethylpyrimidine kinase: MARGE09_P0610, MARGE09_P2986.
(3) 4-Amino-2-methyl-5-(phosphooxymethyl)pyrimidine => 4-Amino-5-hydroxymethyl-2-methylpyrimidine diphosphate. Reaction R04509 (MARGE09_P0610, MARGE09_P2986), as in step 7 of reaction sequence 1.
(4) 4-Amino-5-hydroxymethyl-2-methylpyrimidine diphosphate + 4-Methyl-5-(2-phosphooxyethyl)thiazole => Thiamin monophosphate. 4-Amino-5-hydroxymethyl-2-methylpyrimidine diphosphate + 4-Methyl-5-(2-phosphooxyethyl)thiazole <=> Diphosphate + Thiamin monophosphate (R03223, EC 2.5.1.3). Catalysed by thiamine-phosphate pyrophosphorylase: MARGE09_P0609.

Further reactions
- Thiamin monophosphate => Thiamine. Thiamin monophosphate + H2O <=> Thiamine + Orthophosphate (R02135, EC 3.1.3.100). Catalysed by ribosome biogenesis GTPase / thiamine phosphate phosphatase: MARGE09_P2328.
- Thiamin diphosphate => Thiamin monophosphate. Thiamin diphosphate + H2O <=> Thiamin monophosphate + Orthophosphate (R00615, EC 3.6.1.-). Catalysed by ribosome biogenesis GTPase / thiamine phosphate phosphatase: MARGE09_P2328.
- Thiamin diphosphate => Thiamin triphosphate. Thiamin diphosphate + ADP <=> Thiamin triphosphate + AMP (R11319, EC 2.7.4.3). Catalysed by adenylate kinase: MARGE09_P2698.
- D-Glyceraldehyde 3-phosphate + Pyruvate => 1-Deoxy-D-xylulose 5-phosphate. Pyruvate + D-Glyceraldehyde 3-phosphate <=> 1-Deoxy-D-xylulose 5-phosphate + CO2 (R05636, EC 2.2.1.7). Catalysed by 1-deoxy-D-xylulose-5-phosphate synthase: MARGE09_P2751.
- [Enzyme]-cysteine + L-Cysteine => [Enzyme]-S-sulfanylcysteine. [Enzyme]-cysteine + L-Cysteine <=> [Enzyme]-S-sulfanylcysteine + L-Alanine (R07460, EC 2.8.1.7). Catalysed by cysteine desulfurase: MARGE09_P0783.

This pathway is Thiamine metabolism - Marinagarivorans cellulosilyticus.
KEGG pathway marq00730
Class: Metabolism > Metabolism of cofactors and vitamins
